Organism: Rattus norvegicus (translated from human by orthology)

Regulation collected from pathway and interaction resources:
- A6J4J4 activates [this gene product] [ACSN, Wang; PMID 15140942, 18855897, 20506250, 21614932]
- Map2k3 acts on [this gene product] [HPRD, InnateDB, Lit-BM-17, PhosphoPoint; PMID 10497253, 11279118, 9786855, 25241761]
- F7EK55 acts on [this gene product] [HPRD, InnateDB, Lit-BM-17, PhosphoPoint; PMID 10497253, 11279118, 25241761]
- [this gene product] acts on [this gene product] [PhosphoSite, iPTMnet; PMID 17158878]
- Signalling regulators without a cited paper, each acts on [this gene product]: A6JJR8 [iPTMnet]
- Signalling regulators without a cited paper, each activates [this gene product]: F7FJ32 [KEGG]
- A0A0G2JSI8 regulates transcription of [this gene product] [HTRIdb; PMID 20610535]
- E2f4 regulates transcription of [this gene product] [HTRIdb; PMID 17531812]

Target: Taok2
Identifier: F1LSD5